23S rRNA modification in Arcobacter nitrofigilis DSM 7299

Genome GCF_000092245.1 (Campylobacterota); 6 of 12 orthologous groups present.

- RlmF, 23S rRNA A1618 N6-methylase RlmF (COG3129; EC 2.1.1.181): ARNIT_RS07660 (WP_013135337.1, 316 aa)
  adenosine(1618) in 23S rRNA + S-adenosyl-L-methionine = N(6)-methyladenosine(1618) in 23S rRNA + S-adenosyl-L-homocysteine + H(+)
- RlmH, 23S rRNA pseudoU1915 N3-methylase RlmH (COG1576; EC 2.1.1.177): ARNIT_RS03515 (WP_041660297.1, 152 aa)
  pseudouridine(1915) in 23S rRNA + S-adenosyl-L-methionine = N(3)-methylpseudouridine(1915) in 23S rRNA + S-adenosyl-L-homocysteine + H(+)
- RlmK, 23S rRNA G2069 N7-methylase RlmK or C1962 C5-methylase RlmI (COG1092; EC 2.1.1.264): ARNIT_RS09880 (WP_013135782.1, 305 aa)
  guanosine(2069) in 23S rRNA + S-adenosyl-L-methionine = N(2)-methylguanosine(2069) in 23S rRNA + S-adenosyl-L-homocysteine + H(+)
- RlmN, 23S rRNA A2503 and tRNA A37 adenine C2-methylase RlmN (COG0820; EC 2.1.1.192): ARNIT_RS00765 (WP_013133967.1, 355 aa)
  (1) adenosine(2503) in 23S rRNA + 2 reduced [2Fe-2S]-[ferredoxin] + 2 S-adenosyl-L-methionine = 2-methyladenosine(2503) in 23S rRNA + 5'-deoxyadenosine + L-methionine + 2 oxidized [2Fe-2S]-[ferredoxin] + S-adenosyl-L-homocysteine. (2) adenosine(37) in tRNA + 2 reduced [2Fe-2S]-[ferredoxin] + 2 S-adenosyl-L-methionine = 2-methyladenosine(37) in tRNA + 5'-deoxyadenosine + L-methionine + 2 oxidized [2Fe-2S]-[ferredoxin] + S-adenosyl-L-homocysteine
- RlhA, 23S rRNA C2501 and tRNA U34 5'-hydroxylation protein RlhA/YrrN/YrrO (COG0826): ARNIT_RS12900 (WP_013136374.1, 425 aa)
- RluA, 23S rRNA- or tRNA-specific pseudouridine synthase RluA (COG0564; EC 5.4.99.28;EC 5.4.99.29): ARNIT_RS00440 (WP_013133902.1, 300 aa), ARNIT_RS07010 (WP_013135207.1, 320 aa), ARNIT_RS12545 (WP_013136308.1, 249 aa)
  uridine(32) in tRNA = pseudouridine(32) in tRNA; uridine(746) in 23S rRNA = pseudouridine(746) in 23S rRNA
Not found in this genome: RlmE (COG0293), RlmJ (COG2961), RlmL (COG0116), RlmM (COG2933), MrnC (COG1939), YhaM (COG3481)
